Organism: Pseudodesulfovibrio mercurii. Proteins placed by automatic annotation (unreviewed entries).

Other members. Genes: lspA (DND132_0387, F0JEW9)

Pathway: lipoprotein biosynthesis (signal peptide cleavage) (protein modification) in Pseudodesulfovibrio mercurii.
